Sme2.5_01795.1_g00002.1 targets
Solanum melongena, PlantRegMap

Method: promoter scan with the factor's binding motif, no further support

Genes with the motif in their promoter (105):
Sme2.5_00017.1_g00019.1, Sme2.5_00025.1_g00003.1, Sme2.5_00041.1_g00003.1, Sme2.5_00061.1_g00013.1, Sme2.5_00079.1_g00010.1, Sme2.5_00090.1_g00002.1, Sme2.5_00098.1_g00012.1, Sme2.5_00099.1_g00009.1, Sme2.5_00122.1_g00001.1, Sme2.5_00130.1_g00025.1, Sme2.5_00132.1_g00011.1, Sme2.5_00136.1_g00016.1, Sme2.5_00186.1_g00004.1, Sme2.5_00188.1_g00018.1, Sme2.5_00204.1_g00012.1, Sme2.5_00226.1_g00030.1, Sme2.5_00280.1_g00003.1, Sme2.5_00302.1_g00014.1, Sme2.5_00377.1_g00009.1, Sme2.5_00575.1_g00007.1, Sme2.5_00641.1_g00006.1, Sme2.5_00648.1_g00007.1, Sme2.5_00668.1_g00014.1, Sme2.5_00690.1_g00004.1, Sme2.5_00767.1_g00002.1,
Sme2.5_00896.1_g00003.1, Sme2.5_01086.1_g00001.1, Sme2.5_01106.1_g00002.1, Sme2.5_01144.1_g00001.1, Sme2.5_01173.1_g00003.1, Sme2.5_01501.1_g00004.1, Sme2.5_01509.1_g00005.1, Sme2.5_01578.1_g00008.1, Sme2.5_01592.1_g00010.1, Sme2.5_01599.1_g00007.1, Sme2.5_01629.1_g00004.1, Sme2.5_01694.1_g00008.1, Sme2.5_02007.1_g00002.1, Sme2.5_02028.1_g00007.1, Sme2.5_02078.1_g00012.1, Sme2.5_02115.1_g00010.1, Sme2.5_02214.1_g00005.1, Sme2.5_02230.1_g00012.1, Sme2.5_02246.1_g00003.1, Sme2.5_02495.1_g00006.1, Sme2.5_03129.1_g00005.1, Sme2.5_03166.1_g00003.1, Sme2.5_03592.1_g00006.1, Sme2.5_03601.1_g00001.1, Sme2.5_03612.1_g00004.1,
Sme2.5_03636.1_g00002.1, Sme2.5_03724.1_g00003.1, Sme2.5_03766.1_g00004.1, Sme2.5_03773.1_g00005.1, Sme2.5_03826.1_g00003.1, Sme2.5_04102.1_g00022.1, Sme2.5_04259.1_g00003.1, Sme2.5_04379.1_g00005.1, Sme2.5_04405.1_g00005.1, Sme2.5_04442.1_g00006.1, Sme2.5_04568.1_g00001.1, Sme2.5_04663.1_g00006.1, Sme2.5_04827.1_g00006.1, Sme2.5_04867.1_g00004.1, Sme2.5_04998.1_g00004.1, Sme2.5_05265.1_g00005.1, Sme2.5_05509.1_g00002.1, Sme2.5_05536.1_g00004.1, Sme2.5_05616.1_g00001.1, Sme2.5_05798.1_g00001.1, Sme2.5_05868.1_g00001.1, Sme2.5_05902.1_g00005.1, Sme2.5_06175.1_g00002.1, Sme2.5_06349.1_g00007.1, Sme2.5_06539.1_g00001.1,
Sme2.5_06992.1_g00002.1, Sme2.5_06993.1_g00001.1, Sme2.5_07186.1_g00002.1, Sme2.5_07193.1_g00001.1, Sme2.5_07626.1_g00003.1, Sme2.5_07845.1_g00002.1, Sme2.5_08105.1_g00006.1, Sme2.5_08541.1_g00002.1, Sme2.5_08766.1_g00003.1, Sme2.5_09441.1_g00002.1, Sme2.5_09509.1_g00004.1, Sme2.5_09781.1_g00002.1, Sme2.5_10936.1_g00001.1, Sme2.5_12067.1_g00002.1, Sme2.5_12154.1_g00001.1, Sme2.5_12375.1_g00002.1, Sme2.5_13704.1_g00002.1, Sme2.5_16332.1_g00001.1, Sme2.5_17749.1_g00001.1, Sme2.5_18917.1_g00002.1, Sme2.5_19051.1_g00002.1, Sme2.5_19800.1_g00001.1, Sme2.5_20304.1_g00003.1, Sme2.5_20884.1_g00001.1, Sme2.5_22473.1_g00001.1,
Sme2.5_23335.1_g00002.1, Sme2.5_24988.1_g00001.1, Sme2.5_26298.1_g00001.1, Sme2.5_29898.1_g00001.1, Sme2.5_31713.1_g00001.1
